One carbon pool by folate - Ferroplasma acidiphilum
KEGG pathway fai00670
Organism: Ferroplasma acidiphilum (Prokaryotes > Archaea > Thermoplasmatota > Ferroplasma)
Projected from a reference pathway through KEGG orthologs, so not all of it need apply to this organism.
Class: Metabolism > Metabolism of cofactors and vitamins

C1-unit interconversion, prokaryotes (module M00140, complete in this genome)
Step 1: Tetrahydrofolate <=> 5,10-Methylenetetrahydrofolate. 5,10-Methylenetetrahydrofolate + Glycine + H2O <=> Tetrahydrofolate + L-Serine (R00945, EC 2.1.2.1). Catalysed by glycine hydroxymethyltransferase: FAD_0643, FAD_1713.
Step 2: 5,10-Methylenetetrahydrofolate <=> 5,10-Methenyltetrahydrofolate. 5,10-Methylenetetrahydrofolate + NADP+ <=> 5,10-Methenyltetrahydrofolate + NADPH (R01220, EC 1.5.1.5). Catalysed by methylenetetrahydrofolate dehydrogenase (NADP+) / methenyltetrahydrofolate cyclohydrolase: FAD_1214.
Step 3: 5,10-Methenyltetrahydrofolate <=> 10-Formyltetrahydrofolate. 5,10-Methenyltetrahydrofolate + H2O <=> 10-Formyltetrahydrofolate + H+ (R01655, EC 3.5.4.9). Catalysed by methylenetetrahydrofolate dehydrogenase (NADP+) / methenyltetrahydrofolate cyclohydrolase: FAD_1214.
Step 4: 10-Formyltetrahydrofolate <=> Tetrahydrofolate. Tetrahydrofolate + Formate + ATP <=> ADP + Orthophosphate + 10-Formyltetrahydrofolate (R00943, EC 6.3.4.3). Catalysed by formate--tetrahydrofolate ligase: FAD_1543.

Methionine degradation (module M00035, partly present)
Step 1: L-Methionine => S-Adenosyl-L-methionine. Orthophosphate + Diphosphate + S-Adenosyl-L-methionine <=> ATP + L-Methionine + H2O (R00177, EC 2.5.1.6). Catalysed by S-adenosylmethionine synthetase: FAD_1338.
Step 2: S-Adenosyl-L-methionine => S-Adenosyl-L-homocysteine. Reaction R04858. No gene is listed for this step.
Step 3: S-Adenosyl-L-homocysteine => L-Homocysteine. S-Adenosyl-L-homocysteine + H2O <=> Adenosine + L-Homocysteine (R00192, EC 3.13.2.1). Catalysed by adenosylhomocysteinase: FAD_0437.
Step 4: L-Serine + L-Homocysteine => L-Cystathionine. Reaction R01290. No gene is listed for this step.

Further reactions
- Betaine aldehyde => Betaine. Betaine aldehyde + NAD+ + H2O <=> Betaine + NADH + 2 H+ (R02565, EC 1.2.1.8). Catalysed by betaine-aldehyde dehydrogenase: FAD_1072.
- Betaine aldehyde => Betaine. Betaine aldehyde + NADP+ + H2O <=> Betaine + NADPH + 2 H+ (R02566, EC 1.2.1.8). Catalysed by betaine-aldehyde dehydrogenase: FAD_1072.
- Tetrahydrofolate <=> 5,10-Methylenetetrahydrofolate. [Protein]-S8-aminomethyldihydrolipoyllysine + Tetrahydrofolate <=> Dihydrolipoylprotein + 5,10-Methylenetetrahydrofolate + Ammonia (R04125, EC 2.1.2.10). Catalysed by glycine cleavage system T protein (aminomethyltransferase): FAD_1832.
- 5,10-Methenyltetrahydrofolate => Folinic acid. Folinic acid <=> 5,10-Methenyltetrahydrofolate + H2O (R02300, EC 2.1.2.10). Catalysed by glycine cleavage system T protein (aminomethyltransferase): FAD_1832.
- Folinic acid => 5,10-Methenyltetrahydrofolate. ATP + Folinic acid + H+ <=> ADP + Orthophosphate + 5,10-Methenyltetrahydrofolate (R02301, EC 6.3.3.2). Catalysed by glutamate formiminotransferase / 5-formyltetrahydrofolate cyclo-ligase: FAD_1385.
- 5-Formiminotetrahydrofolate <=> Tetrahydrofolate. 5-Formiminotetrahydrofolate + L-Glutamate <=> Tetrahydrofolate + N-Formimino-L-glutamate (R02287, EC 2.1.2.5). Catalysed by glutamate formiminotransferase / 5-formyltetrahydrofolate cyclo-ligase: FAD_1385.
- 5,10-Methenyltetrahydrofolate => Tetrahydrofolate. 5'-Phosphoribosylglycinamide + 5,10-Methenyltetrahydrofolate + H2O <=> 5'-Phosphoribosyl-N-formylglycinamide + Tetrahydrofolate (R04326, EC 2.1.2.2). Catalysed by phosphoribosylglycinamide formyltransferase 1: FAD_1704.
- Folinic acid => Tetrahydrofolate. Folinic acid + L-Glutamate <=> Tetrahydrofolate + N-Formyl-L-glutamate (R03189, EC 2.1.2.5). Catalysed by glutamate formiminotransferase / 5-formyltetrahydrofolate cyclo-ligase: FAD_1385.
- 10-Formyltetrahydrofolate <=> Tetrahydrofolate. 10-Formyltetrahydrofolate + 5'-Phosphoribosylglycinamide <=> Tetrahydrofolate + 5'-Phosphoribosyl-N-formylglycinamide (R04325, EC 2.1.2.2). Catalysed by phosphoribosylglycinamide formyltransferase 1: FAD_1704.
- 10-Formyltetrahydrofolate <=> Tetrahydrofolate. 10-Formyltetrahydrofolate + 1-(5'-Phosphoribosyl)-5-amino-4-imidazolecarboxamide <=> Tetrahydrofolate + 1-(5'-Phosphoribosyl)-5-formamido-4-imidazolecarboxamide (R04560, EC 2.1.2.3). Catalysed by phosphoribosylaminoimidazolecarboxamide formyltransferase / IMP cyclohydrolase: FAD_1332.

Other genes on the map
- FAD_0450: glycine dehydrogenase subunit 1 [K00282; EC 1.4.4.2]
- FAD_0451: glycine dehydrogenase subunit 2 [K00283; EC 1.4.4.2]
- FAD_1759: dihydrolipoamide dehydrogenase [K00382; EC 1.8.1.4]
- FAD_0112: glycine cleavage system H protein [K02437]

Modules complete in this genome
- C1-unit interconversion, prokaryotes (M00140)
- Glycine cleavage system (M00621)
